DUMP biosynthesis in Allobosea thiooxidans

Class: Pyrimidine metabolism. Proteins placed by automatic annotation (unreviewed entries).

Sub-pathway: dUMP from dCTP (dUTP route)
Step 2 of 2: dUTP diphosphatase (EC 3.6.1.23). Genes: dut (ARD30_13685, A0A0Q3L0W9)
  dUTP + H2O = dUMP + diphosphate + H(+) [RHEA:10248]
